Exchange/demand reaction in Proteus vulgaris NCTC401
Subsystem of AGORA2 Proteus vulgaris NCTC401, a genome-scale metabolic model of Proteus vulgaris NCTC401, version 2.01. It holds 147 reactions and 103 genes.
Reactions are grouped by the subsystem they have in other AGORA2 strains.

reaction | equation | compartment | EC | gene rule | PMID
DM_atp_c_: Demand for ATP, Cytosolic | ATP + H2O → ADP + H+ + phosphate | cytoplasm | - | - | -
dreplication: DNA replication | → DNA replication | cytoplasm | - | unknown genes and Proteus_vulgaris_NCTC401__.RAST.CDS.97 and unknown gene and Proteus_vulgaris_NCTC401__.RAST.CDS.1680 and Proteus_vulgaris_NCTC401__.RAST.CDS.1681 and unknown gene and Proteus_vulgaris_NCTC401__.RAST.CDS.179 and Proteus_vulgaris_NCTC401__.RAST.CDS.2884 and Proteus_vulgaris_NCTC401__.RAST.CDS.3658 and (Proteus_vulgaris_NCTC401__.RAST.CDS.1708 or Proteus_vulgaris_NCTC401__.RAST.CDS.910) and unknown gene and Proteus_vulgaris_NCTC401__.RAST.CDS.439 and Proteus_vulgaris_NCTC401__.RAST.CDS.2216 and (Proteus_vulgaris_NCTC401__.RAST.CDS.1961 or Proteus_vulgaris_NCTC401__.RAST.CDS.2581) and Proteus_vulgaris_NCTC401__.RAST.CDS.2548 and unknown gene and (Proteus_vulgaris_NCTC401__.RAST.CDS.182 or Proteus_vulgaris_NCTC401__.RAST.CDS.3391) and Proteus_vulgaris_NCTC401__.RAST.CDS.38 and Proteus_vulgaris_NCTC401__.RAST.CDS.181 and unknown gene and Proteus_vulgaris_NCTC401__.RAST.CDS.1605 and Proteus_vulgaris_NCTC401__.RAST.CDS.3562 | -
pbiosynthesis: Protein biosynthesis | → Protein biosynthesis | cytoplasm | - | Proteus_vulgaris_NCTC401__.RAST.CDS.1207 and Proteus_vulgaris_NCTC401__.RAST.CDS.1707 and Proteus_vulgaris_NCTC401__.RAST.CDS.485 and Proteus_vulgaris_NCTC401__.RAST.CDS.870 and (Proteus_vulgaris_NCTC401__.RAST.CDS.400 or Proteus_vulgaris_NCTC401__.RAST.CDS.96) and Proteus_vulgaris_NCTC401__.RAST.CDS.658 and Proteus_vulgaris_NCTC401__.RAST.CDS.367 and Proteus_vulgaris_NCTC401__.RAST.CDS.1562 and Proteus_vulgaris_NCTC401__.RAST.CDS.729 and Proteus_vulgaris_NCTC401__.RAST.CDS.1031 and Proteus_vulgaris_NCTC401__.RAST.CDS.2754 and Proteus_vulgaris_NCTC401__.RAST.CDS.403 and Proteus_vulgaris_NCTC401__.RAST.CDS.1572 and Proteus_vulgaris_NCTC401__.RAST.CDS.1449 and Proteus_vulgaris_NCTC401__.RAST.CDS.406 and Proteus_vulgaris_NCTC401__.RAST.CDS.722 and Proteus_vulgaris_NCTC401__.RAST.CDS.1602 and Proteus_vulgaris_NCTC401__.RAST.CDS.1578 and Proteus_vulgaris_NCTC401__.RAST.CDS.404 and Proteus_vulgaris_NCTC401__.RAST.CDS.2411 and Proteus_vulgaris_NCTC401__.RAST.CDS.1579 and Proteus_vulgaris_NCTC401__.RAST.CDS.1575 and Proteus_vulgaris_NCTC401__.RAST.CDS.317 and Proteus_vulgaris_NCTC401__.RAST.CDS.2000 and Proteus_vulgaris_NCTC401__.RAST.CDS.1583 and Proteus_vulgaris_NCTC401__.RAST.CDS.1565 and Proteus_vulgaris_NCTC401__.RAST.CDS.1570 and Proteus_vulgaris_NCTC401__.RAST.CDS.2410 and unknown gene and Proteus_vulgaris_NCTC401__.RAST.CDS.1561 and Proteus_vulgaris_NCTC401__.RAST.CDS.2009 and Proteus_vulgaris_NCTC401__.RAST.CDS.40 and Proteus_vulgaris_NCTC401__.RAST.CDS.2753 and Proteus_vulgaris_NCTC401__.RAST.CDS.1580 and Proteus_vulgaris_NCTC401__.RAST.CDS.3653 and Proteus_vulgaris_NCTC401__.RAST.CDS.2755 and unknown gene and Proteus_vulgaris_NCTC401__.RAST.CDS.1585 and Proteus_vulgaris_NCTC401__.RAST.CDS.1620 and Proteus_vulgaris_NCTC401__.RAST.CDS.1997 and Proteus_vulgaris_NCTC401__.RAST.CDS.1559 and Proteus_vulgaris_NCTC401__.RAST.CDS.1573 and Proteus_vulgaris_NCTC401__.RAST.CDS.165 and Proteus_vulgaris_NCTC401__.RAST.CDS.164 and Proteus_vulgaris_NCTC401__.RAST.CDS.1571 and Proteus_vulgaris_NCTC401__.RAST.CDS.1576 and Proteus_vulgaris_NCTC401__.RAST.CDS.728 and Proteus_vulgaris_NCTC401__.RAST.CDS.1552 and Proteus_vulgaris_NCTC401__.RAST.CDS.997 and Proteus_vulgaris_NCTC401__.RAST.CDS.1574 and unknown gene and Proteus_vulgaris_NCTC401__.RAST.CDS.1569 and Proteus_vulgaris_NCTC401__.RAST.CDS.352 and Proteus_vulgaris_NCTC401__.RAST.CDS.2817 and Proteus_vulgaris_NCTC401__.RAST.CDS.657 and Proteus_vulgaris_NCTC401__.RAST.CDS.2756 and Proteus_vulgaris_NCTC401__.RAST.CDS.1582 and Proteus_vulgaris_NCTC401__.RAST.CDS.1577 and Proteus_vulgaris_NCTC401__.RAST.CDS.1568 and Proteus_vulgaris_NCTC401__.RAST.CDS.1584 and Proteus_vulgaris_NCTC401__.RAST.CDS.2341 and unknown gene and Proteus_vulgaris_NCTC401__.RAST.CDS.721 and Proteus_vulgaris_NCTC401__.RAST.CDS.1566 and Proteus_vulgaris_NCTC401__.RAST.CDS.3681 and Proteus_vulgaris_NCTC401__.RAST.CDS.185 and Proteus_vulgaris_NCTC401__.RAST.CDS.368 and Proteus_vulgaris_NCTC401__.RAST.CDS.2751 and Proteus_vulgaris_NCTC401__.RAST.CDS.399 and Proteus_vulgaris_NCTC401__.RAST.CDS.2343 and Proteus_vulgaris_NCTC401__.RAST.CDS.2538 and Proteus_vulgaris_NCTC401__.RAST.CDS.3144 and Proteus_vulgaris_NCTC401__.RAST.CDS.1581 and Proteus_vulgaris_NCTC401__.RAST.CDS.1567 and Proteus_vulgaris_NCTC401__.RAST.CDS.1563 and Proteus_vulgaris_NCTC401__.RAST.CDS.3152 and Proteus_vulgaris_NCTC401__.RAST.CDS.730 | -
rtranscription: RNA transcription | → RNA transcription | cytoplasm | - | Proteus_vulgaris_NCTC401__.RAST.CDS.3627 and Proteus_vulgaris_NCTC401__.RAST.CDS.1998 and Proteus_vulgaris_NCTC401__.RAST.CDS.732 and unknown genes and Proteus_vulgaris_NCTC401__.RAST.CDS.3727 and Proteus_vulgaris_NCTC401__.RAST.CDS.186 and Proteus_vulgaris_NCTC401__.RAST.CDS.1560 and Proteus_vulgaris_NCTC401__.RAST.CDS.1699 and unknown gene and Proteus_vulgaris_NCTC401__.RAST.CDS.356 and Proteus_vulgaris_NCTC401__.RAST.CDS.731 and Proteus_vulgaris_NCTC401__.RAST.CDS.1709 | -
Boundary reactions, cytoplasm, leaves the system: 2-(Hydroxymethyl)phenol; 4-Hydroxy-benzyl alcohol; 5-deoxyribose.
Boundary reactions, cytoplasm, both ways: 4,5-dihydroxy-2,3-pentanedione; Produced biomass.
Boundary reactions, extracellular, both ways: meso-2,6-Diaminoheptanedioate; Acetate; Acetaldehyde; N-acetyl-D-glucosamine; Adenosine; Adenosylcobalamin; 2-Oxoglutarate; D-alanine; L-alanyl-L-aspartate; L-alanyl-L-glutamine; L-alanyl-L-glutamate; L-alanylglycine; L-alanyl-L-histidine; L-alanyl-L-leucine; L-alanyl-L-threonine; Arbutin; L-arginine; arsenite; arsenate; L-aspartate; (R)-3-hydroxybutyrate; calcium(2+); Cob(I)alamin; Cob(II)alamin; Cadmium; L-cysteinylglycine; Choline; Citrate; Chloride; Carbon dioxide; Co2+; L-Carnitine; cytosine; crotonobetaine; Cu2+; Cytidine; 2-deoxyadenosine; Deoxycytidine; Dextrin; Deoxyguanosine; Deoxyinosine; 2-deoxy-D-ribose; Deoxyuridine; Ethanol; Fe2+; Fe3+; Formate; D-Fructose; Fumarate; D-Galactose; galactitol; D-Glucosamine; gamma-butyrobetaine; glycolaldehyde; D-glucose; L-glutamate; Glycine; Glycyl-L-asparagine; Glycyl-L-aspartate; glycine betaine; Glycerol; Glycerol 3-phosphate; Gly-Cys; Glycyl-L-glutamine; Glycyl-L-glutamate; Glycylleucine; Glycyl-L-methionine; Glycylphenylalanine; Glycylproline; Glycyl-L-tyrosine; Guanosine; proton; Water; Hydrogen sulfide; Hexadecanoate (n-C16:0); Hg2+; Hypoxanthine; L-isoleucine; Indole; Inosine; potassium; D-lactate; L-lactate; L-leucine; L-lysine; L-malate; Maltose; D-Mannose; D-Methionine; L-methionine; L-methionyl-L-alanine; L-methionine-R-sulfoxide; L-Methionine Sulfoxide; magnesium; Mn2+; D-Mannitol; Sodium; Ammonium; NMN; Nitrite; Nitrate; O2; octadecanoate (n-C18:0); Ornithine; oxalate(2-); Lead; L-phenylalanine; Protoheme; hydrogenphosphate; (R)-Pantothenate; Diphosphate; Phenylpropanoate; L-proline; Putrescine; D-ribose; Salicin; D-glucitol; D-serine; L-serine; Siroheme; sulfate; Spermidine; Succinate; Sucrose; Thiamin; Thymidine; Trehalose; L-tryptophan; thiosulfate(2-); tetradecanoate (n-C14:0); L-tyrosine; uracil; Uridine; L-valine; Xanthine; xanthosine; aldehydo-D-xylose; Zinc.

Genes: Proteus_vulgaris_NCTC401__.RAST.CDS.97, Proteus_vulgaris_NCTC401__.RAST.CDS.1680, Proteus_vulgaris_NCTC401__.RAST.CDS.1681, Proteus_vulgaris_NCTC401__.RAST.CDS.179, Proteus_vulgaris_NCTC401__.RAST.CDS.2884, Proteus_vulgaris_NCTC401__.RAST.CDS.3658, Proteus_vulgaris_NCTC401__.RAST.CDS.1708, Proteus_vulgaris_NCTC401__.RAST.CDS.910, Proteus_vulgaris_NCTC401__.RAST.CDS.439, Proteus_vulgaris_NCTC401__.RAST.CDS.2216, Proteus_vulgaris_NCTC401__.RAST.CDS.1961, Proteus_vulgaris_NCTC401__.RAST.CDS.2581, Proteus_vulgaris_NCTC401__.RAST.CDS.2548, Proteus_vulgaris_NCTC401__.RAST.CDS.182, Proteus_vulgaris_NCTC401__.RAST.CDS.3391, Proteus_vulgaris_NCTC401__.RAST.CDS.38, Proteus_vulgaris_NCTC401__.RAST.CDS.181, Proteus_vulgaris_NCTC401__.RAST.CDS.1605, Proteus_vulgaris_NCTC401__.RAST.CDS.3562, Proteus_vulgaris_NCTC401__.RAST.CDS.1207, Proteus_vulgaris_NCTC401__.RAST.CDS.1707, Proteus_vulgaris_NCTC401__.RAST.CDS.485, Proteus_vulgaris_NCTC401__.RAST.CDS.870, Proteus_vulgaris_NCTC401__.RAST.CDS.400, Proteus_vulgaris_NCTC401__.RAST.CDS.96, Proteus_vulgaris_NCTC401__.RAST.CDS.658, Proteus_vulgaris_NCTC401__.RAST.CDS.367, Proteus_vulgaris_NCTC401__.RAST.CDS.1562, Proteus_vulgaris_NCTC401__.RAST.CDS.729, Proteus_vulgaris_NCTC401__.RAST.CDS.1031, Proteus_vulgaris_NCTC401__.RAST.CDS.2754, Proteus_vulgaris_NCTC401__.RAST.CDS.403, Proteus_vulgaris_NCTC401__.RAST.CDS.1572, Proteus_vulgaris_NCTC401__.RAST.CDS.1449, Proteus_vulgaris_NCTC401__.RAST.CDS.406, Proteus_vulgaris_NCTC401__.RAST.CDS.722, Proteus_vulgaris_NCTC401__.RAST.CDS.1602, Proteus_vulgaris_NCTC401__.RAST.CDS.1578, Proteus_vulgaris_NCTC401__.RAST.CDS.404, Proteus_vulgaris_NCTC401__.RAST.CDS.2411, Proteus_vulgaris_NCTC401__.RAST.CDS.1579, Proteus_vulgaris_NCTC401__.RAST.CDS.1575, Proteus_vulgaris_NCTC401__.RAST.CDS.317, Proteus_vulgaris_NCTC401__.RAST.CDS.2000, Proteus_vulgaris_NCTC401__.RAST.CDS.1583, Proteus_vulgaris_NCTC401__.RAST.CDS.1565, Proteus_vulgaris_NCTC401__.RAST.CDS.1570, Proteus_vulgaris_NCTC401__.RAST.CDS.2410, Proteus_vulgaris_NCTC401__.RAST.CDS.1561, Proteus_vulgaris_NCTC401__.RAST.CDS.2009, Proteus_vulgaris_NCTC401__.RAST.CDS.40, Proteus_vulgaris_NCTC401__.RAST.CDS.2753, Proteus_vulgaris_NCTC401__.RAST.CDS.1580, Proteus_vulgaris_NCTC401__.RAST.CDS.3653, Proteus_vulgaris_NCTC401__.RAST.CDS.2755, Proteus_vulgaris_NCTC401__.RAST.CDS.1585, Proteus_vulgaris_NCTC401__.RAST.CDS.1620, Proteus_vulgaris_NCTC401__.RAST.CDS.1997, Proteus_vulgaris_NCTC401__.RAST.CDS.1559, Proteus_vulgaris_NCTC401__.RAST.CDS.1573, Proteus_vulgaris_NCTC401__.RAST.CDS.165, Proteus_vulgaris_NCTC401__.RAST.CDS.164, Proteus_vulgaris_NCTC401__.RAST.CDS.1571, Proteus_vulgaris_NCTC401__.RAST.CDS.1576, Proteus_vulgaris_NCTC401__.RAST.CDS.728, Proteus_vulgaris_NCTC401__.RAST.CDS.1552, Proteus_vulgaris_NCTC401__.RAST.CDS.997, Proteus_vulgaris_NCTC401__.RAST.CDS.1574, Proteus_vulgaris_NCTC401__.RAST.CDS.1569, Proteus_vulgaris_NCTC401__.RAST.CDS.352, Proteus_vulgaris_NCTC401__.RAST.CDS.2817, Proteus_vulgaris_NCTC401__.RAST.CDS.657, Proteus_vulgaris_NCTC401__.RAST.CDS.2756, Proteus_vulgaris_NCTC401__.RAST.CDS.1582, Proteus_vulgaris_NCTC401__.RAST.CDS.1577, Proteus_vulgaris_NCTC401__.RAST.CDS.1568, Proteus_vulgaris_NCTC401__.RAST.CDS.1584, Proteus_vulgaris_NCTC401__.RAST.CDS.2341, Proteus_vulgaris_NCTC401__.RAST.CDS.721, Proteus_vulgaris_NCTC401__.RAST.CDS.1566, Proteus_vulgaris_NCTC401__.RAST.CDS.3681, Proteus_vulgaris_NCTC401__.RAST.CDS.185, Proteus_vulgaris_NCTC401__.RAST.CDS.368, Proteus_vulgaris_NCTC401__.RAST.CDS.2751, Proteus_vulgaris_NCTC401__.RAST.CDS.399, Proteus_vulgaris_NCTC401__.RAST.CDS.2343, Proteus_vulgaris_NCTC401__.RAST.CDS.2538, Proteus_vulgaris_NCTC401__.RAST.CDS.3144, Proteus_vulgaris_NCTC401__.RAST.CDS.1581, Proteus_vulgaris_NCTC401__.RAST.CDS.1567, Proteus_vulgaris_NCTC401__.RAST.CDS.1563, Proteus_vulgaris_NCTC401__.RAST.CDS.3152, Proteus_vulgaris_NCTC401__.RAST.CDS.730, Proteus_vulgaris_NCTC401__.RAST.CDS.3627, Proteus_vulgaris_NCTC401__.RAST.CDS.1998, Proteus_vulgaris_NCTC401__.RAST.CDS.732, Proteus_vulgaris_NCTC401__.RAST.CDS.3727, Proteus_vulgaris_NCTC401__.RAST.CDS.186, Proteus_vulgaris_NCTC401__.RAST.CDS.1560, Proteus_vulgaris_NCTC401__.RAST.CDS.1699, Proteus_vulgaris_NCTC401__.RAST.CDS.356, Proteus_vulgaris_NCTC401__.RAST.CDS.731, Proteus_vulgaris_NCTC401__.RAST.CDS.1709